Induction of autophagy and toll-like receptor signaling by graphene oxide
Organism: Mus musculus. WikiPathways WP5336.
This pathway was inferred from Homo sapiens pathway WP5336.gpml (WP5336_r142096) with a 95.0% conversion rate.
Classified as: cytokine mediated signaling pathway; classic metabolic pathway

Graphene oxide has been found in the RAW264.7 to trigger a cytokine response and resulting autophagy. It was found to be mediated by  activation of TLR4 and TLR9, signalling MyD88, TRAF6, and NF-κB, resulting in cytokine expression. However, TLR signaling did not cause IFN-β expression nor IRF3 activation. The process also shows activation of Beclin 1 and LC3.

Interactions (the order is not curated; it follows the arrows of the diagram):
1. Graphene oxide stimulates Tlr4
2. Tlr4 -> (Traf6, Myd88)
3. Tlr4 -> TRIF
4. (Traf6, Myd88) -> [autophagy]
5. (Traf6, Myd88) -> Nfkb1
6. Nfkb1 -> Tnf [nucleus]
7. Nfkb1 -> Ifng [nucleus]
8. TRIF -> [autophagy]
9. Graphene oxide stimulates Tlr9
10. Tlr9 -> (Traf6, Myd88)

Also drawn, without a connecting line: Becn1; Map1lc3a; Irf3; Ifnb1 [nucleus]

Genes and proteins (11): Ifnb1, Ifng, Tnf, Nfkb1, Traf6, Myd88, Tlr4, Irf3, Tlr9, Becn1, Map1lc3a

Metabolites: Graphene oxide

Linked pathways: autophagy
Notes on components:
- Graphene oxide: graphene oxide
- Ifng: ID annotation derived from the label.
- Tnf: ID annotation derived from the label.
- Nfkb1: ID annotation derived from the label.
- Map1lc3a: Guess based on Wikipedia, which mentions this LC3 in the context of autophagy.
References:
- Chen GY et al. (2012) Simultaneous induction of autophagy and toll-like receptor signaling pathways by graphene oxide. Biomaterials. PMID 22704844